Organism: Vibrio sinaloensis DSM 21326. Proteins placed by automatic annotation (unreviewed entries).

Sub-pathway: AMP from IMP
Step 1 of 2: adenylosuccinate synthase (EC 6.3.4.4). Genes: purA (VISI1226_20280, E8M0T0)
  IMP + L-aspartate + GTP = N(6)-(1,2-dicarboxyethyl)-AMP + GDP + phosphate + 2 H(+) [RHEA:15753]
Step 2 of 2: adenylosuccinate lyase (EC 4.3.2.2). Genes: VISI1226_18191 (E8M7B9)
  N(6)-(1,2-dicarboxyethyl)-AMP = fumarate + AMP [RHEA:16853]
  (2S)-2-[5-amino-1-(5-phospho-beta-D-ribosyl)imidazole-4-carboxamido]succinate = 5-amino-1-(5-phospho-beta-D-ribosyl)imidazole-4-carboxamide + fumarate [RHEA:23920]

Pathway: AMP biosynthesis via de novo pathway (purine metabolism) in Vibrio sinaloensis DSM 21326.
